A KEGG organism pathway
Organism: Bosea sp. PAMC 26642 (Prokaryotes > Bacteria > Alphaproteobacteria > Allobosea)
The steps and any description are KEGG's general ones. This genome's genes are matched to them by orthology.

[Reaction sequence 1]
1. Propanoyl-CoA => (S)-Methylmalonyl-CoA. ATP + Propanoyl-CoA + HCO3- <=> ADP + Orthophosphate + (S)-Methylmalonyl-CoA (R01859, EC 6.4.1.3). Catalysed by propionyl-CoA carboxylase alpha subunit: AXW83_24840; propionyl-CoA carboxylase beta subunit: AXW83_09575.
2. (S)-Methylmalonyl-CoA <=> (R)-Methylmalonyl-CoA. (R)-Methylmalonyl-CoA <=> (S)-Methylmalonyl-CoA (R02765, EC 5.1.99.1). Catalysed by methylmalonyl-CoA/ethylmalonyl-CoA epimerase: AXW83_06840.
3. (R)-Methylmalonyl-CoA <=> Succinyl-CoA (R00833, EC 5.4.99.2). Catalysed by methylmalonyl-CoA mutase: AXW83_01875, AXW83_01900.

[Reaction sequence 2 (genes listed for only part of it)]
1. L-Leucine <=> 4-Methyl-2-oxopentanoate. L-Leucine + 2-Oxoglutarate <=> 4-Methyl-2-oxopentanoate + L-Glutamate (R01090, EC 2.6.1.42). Catalysed by branched-chain amino acid aminotransferase: AXW83_00885, AXW83_11505.
2. 4-Methyl-2-oxopentanoate + Enzyme N6-(lipoyl)lysine => [Dihydrolipoyllysine-residue (2-methylpropanoyl)transferase] S-(3-methylbutanoyl)dihydrolipoyllysine. Reaction R07601 then R07602. No gene is listed for this step.
3. [Dihydrolipoyllysine-residue (2-methylpropanoyl)transferase] S-(3-methylbutanoyl)dihydrolipoyllysine => 3-Methylbutanoyl-CoA + Enzyme N6-(dihydrolipoyl)lysine. Reaction R04097. No gene is listed for this step.
4. Enzyme N6-(dihydrolipoyl)lysine => Enzyme N6-(lipoyl)lysine. Enzyme N6-(dihydrolipoyl)lysine + NAD+ <=> Enzyme N6-(lipoyl)lysine + NADH + H+ (R07618, EC 1.8.1.4). Catalysed by dihydrolipoyl dehydrogenase: AXW83_07545, AXW83_16120.
5. From the product of step 3: 3-Methylbutanoyl-CoA => 3-Methylcrotonyl-CoA. 3-Methylbutanoyl-CoA + FAD <=> 3-Methylcrotonyl-CoA + FADH2 (R04095, EC 1.3.8.4, 1.3.8.7). Catalysed by acyl-CoA dehydrogenase: AXW83_25475, AXW83_05475, AXW83_03400, AXW83_15285; isovaleryl-CoA dehydrogenase: AXW83_24800.
6. 3-Methylcrotonyl-CoA => 3-Methylglutaconyl-CoA. ATP + 3-Methylcrotonyl-CoA + HCO3- <=> ADP + Orthophosphate + 3-Methylglutaconyl-CoA (R04138, EC 6.4.1.4). Catalysed by 3-methylcrotonyl-CoA carboxylase alpha subunit: AXW83_07995, AXW83_25465; 3-methylcrotonyl-CoA carboxylase beta subunit: AXW83_08410, AXW83_25470.
7. 3-Methylglutaconyl-CoA <=> (S)-3-Hydroxy-3-methylglutaryl-CoA. Reaction R02085. No gene is listed for this step.
8. (S)-3-Hydroxy-3-methylglutaryl-CoA => Acetoacetate. (S)-3-Hydroxy-3-methylglutaryl-CoA <=> Acetyl-CoA + Acetoacetate (R01360, EC 4.1.3.4). Catalysed by hydroxymethylglutaryl-CoA lyase: AXW83_18115.

[Further reactions]
(S)-2-Methylbutanoyl-CoA => 2-Methylbut-2-enoyl-CoA. (S)-2-Methylbutanoyl-CoA + Acceptor <=> 2-Methylbut-2-enoyl-CoA + Reduced acceptor (R03172, EC 1.3.8.7). Catalysed by acyl-CoA dehydrogenase: AXW83_25475, AXW83_05475, AXW83_03400, AXW83_15285.
2-Methylbut-2-enoyl-CoA => (2S,3S)-3-Hydroxy-2-methylbutanoyl-CoA. (2S,3S)-3-Hydroxy-2-methylbutanoyl-CoA <=> 2-Methylbut-2-enoyl-CoA + H2O (R04204, EC 4.2.1.17). Catalysed by enoyl-CoA hydratase: AXW83_20510; 3-hydroxyacyl-CoA dehydrogenase / enoyl-CoA hydratase / 3-hydroxybutyryl-CoA epimerase: AXW83_00060.
(2S,3S)-3-Hydroxy-2-methylbutanoyl-CoA <=> 2-Methylacetoacetyl-CoA. (2S,3S)-3-Hydroxy-2-methylbutanoyl-CoA + NAD+ <=> 2-Methylacetoacetyl-CoA + NADH + H+ (R04203, EC 1.1.1.35). Catalysed by 3-hydroxyacyl-CoA dehydrogenase / enoyl-CoA hydratase / 3-hydroxybutyryl-CoA epimerase: AXW83_00060.
Acetyl-CoA <=> Acetoacetyl-CoA. 2 Acetyl-CoA <=> CoA + Acetoacetyl-CoA (R00238, EC 2.3.1.9). Catalysed by acetyl-CoA C-acetyltransferase: AXW83_00055, AXW83_15345, AXW83_14175, AXW83_14360, AXW83_16315.
2-Methylpropanoyl-CoA => 2-Methylprop-2-enoyl-CoA. 2-Methylpropanoyl-CoA + Acceptor <=> 2-Methylprop-2-enoyl-CoA + Reduced acceptor (R02661, EC 1.3.8.7). Catalysed by acyl-CoA dehydrogenase: AXW83_25475, AXW83_05475, AXW83_03400, AXW83_15285.
2-Methylprop-2-enoyl-CoA => (S)-3-Hydroxyisobutyryl-CoA. 2-Methylprop-2-enoyl-CoA + H2O <=> (S)-3-Hydroxyisobutyryl-CoA (R04224, EC 4.2.1.17). Catalysed by enoyl-CoA hydratase: AXW83_20510; 3-hydroxyacyl-CoA dehydrogenase / enoyl-CoA hydratase / 3-hydroxybutyryl-CoA epimerase: AXW83_00060.
(S)-3-Hydroxyisobutyrate <=> (S)-Methylmalonate semialdehyde. (S)-3-Hydroxyisobutyrate + NAD+ <=> (S)-Methylmalonate semialdehyde + NADH + H+ (R05066, EC 1.1.1.31). Catalysed by 3-hydroxyisobutyrate dehydrogenase: AXW83_02385, AXW83_25955.
(S)-Methylmalonate semialdehyde => Methylmalonate. (S)-Methylmalonate semialdehyde + NAD+ + H2O <=> Methylmalonate + NADH + H+ (R03869, EC 1.2.1.3). Catalysed by aldehyde dehydrogenase (NAD+): AXW83_12410.
Methylmalonate => (R)-Methylmalonyl-CoA. Methylmalonate + CoA + ATP <=> (R)-Methylmalonyl-CoA + AMP + Diphosphate (R03383, EC 6.2.1.-). Catalysed by malonyl-CoA/methylmalonyl-CoA synthetase: AXW83_01595.
3-Methylcrotonyl-CoA <=> 3-Hydroxyisovaleryl-CoA. 3-Hydroxyisovaleryl-CoA <=> 3-Methylcrotonyl-CoA + H2O (R04137, EC 4.2.1.17). Catalysed by enoyl-CoA hydratase: AXW83_20510; 3-hydroxyacyl-CoA dehydrogenase / enoyl-CoA hydratase / 3-hydroxybutyryl-CoA epimerase: AXW83_00060.
Acetoacetate <=> Acetoacetyl-CoA. Succinyl-CoA + Acetoacetate <=> Succinate + Acetoacetyl-CoA (R00410, EC 2.8.3.5). Catalysed by 3-oxoacid CoA-transferase subunit A: AXW83_08260, AXW83_22025; 3-oxoacid CoA-transferase subunit B: AXW83_08255, AXW83_22030.
L-Valine <=> 3-Methyl-2-oxobutanoic acid. L-Valine + 2-Oxoglutarate <=> 3-Methyl-2-oxobutanoic acid + L-Glutamate (R01214, EC 2.6.1.42). Catalysed by branched-chain amino acid aminotransferase: AXW83_00885, AXW83_11505.
2-Methyl-3-oxopropanoate => Propanoyl-CoA. 2-Methyl-3-oxopropanoate + CoA + NAD+ <=> Propanoyl-CoA + CO2 + NADH + H+ (R00922, EC 1.2.1.27). Catalysed by malonate-semialdehyde dehydrogenase (acetylating) / methylmalonate-semialdehyde dehydrogenase: AXW83_25105.
L-Isoleucine <=> (S)-3-Methyl-2-oxopentanoic acid. L-Isoleucine + 2-Oxoglutarate <=> (S)-3-Methyl-2-oxopentanoic acid + L-Glutamate (R02199, EC 2.6.1.42). Catalysed by branched-chain amino acid aminotransferase: AXW83_00885, AXW83_11505.
L-3-Aminoisobutanoate <=> (S)-Methylmalonate semialdehyde. L-Alanine + (S)-Methylmalonate semialdehyde <=> Pyruvate + L-3-Aminoisobutanoate (R04187, EC 2.6.1.18). Catalysed by beta-alanine--pyruvate transaminase: AXW83_00085.

This pathway is Valine, leucine and isoleucine degradation - Bosea sp. PAMC 26642.
KEGG pathway bop00280
Class: Metabolism > Amino acid metabolism

[Modules complete in this genome]
Propanoyl-CoA metabolism, propanoyl-CoA => succinyl-CoA (M00741)
